Organism: Winogradskyella thalassocola. Proteins placed by automatic annotation (unreviewed entries).

Sub-pathway: thiamine diphosphate from thiamine phosphate
Step 1 of 1: thiamine-phosphate kinase (EC 2.7.4.16). Genes: thiL (SAMN04489796_101684, A0A1G7XFT4)
  thiamine phosphate + ATP = thiamine diphosphate + ADP [RHEA:15913]

Pathway: thiamine diphosphate biosynthesis (cofactor biosynthesis) in Winogradskyella thalassocola.
